MapMan bin: Phytohormone action > signalling peptides > CRP (cysteine-rich-peptide) category > GASA/GAST-peptide activity
Species: Asparagus officinalis
Database: MapMan bin assignment (PLAZA 5.0)
Identifier: 11.10.2.1
Parent bin: Phytohormone action > signalling peptides > CRP (cysteine-rich-peptide) category
Child terms with annotated genes: Phytohormone action > signalling peptides > CRP (cysteine-rich-peptide) category > GASA/GAST-peptide activity > GASA-precursor polypeptide (9)

Phytohormone action > signalling peptides > CRP (cysteine-rich-peptide) category > GASA/GAST-peptide activity > GASA-precursor polypeptide (9):
evm.TU.AsparagusV1_07.2386.V1.1, evm.TU.AsparagusV1_Unassigned.192.V1.1, evm.TU.AsparagusV1_07.2387.V1.1, evm.TU.AsparagusV1_02.1686.V1.1, evm.TU.AsparagusV1_Unassigned.193.V1.1, evm.TU.AsparagusV1_03.2165.V1.1, evm.TU.AsparagusV1_08.1242.V1.1, evm.TU.AsparagusV1_07.2985.V1.1, evm.TU.AsparagusV1_10.1018.V1.1
